2-deoxy-D-ribose 1-phosphate degradation in Trypanosoma conorhini

Class: Carbohydrate degradation. Proteins placed by automatic annotation (unreviewed entries).

Sub-pathway: D-glyceraldehyde 3-phosphate and acetaldehyde from 2-deoxy-alpha-D-ribose 1-phosphate
Step 2 of 2: deoxyribose-phosphate aldolase (EC 4.1.2.4). Genes: Tco025E_00971 (A0A3R7PKJ9)
  2-deoxy-D-ribose 5-phosphate = D-glyceraldehyde 3-phosphate + acetaldehyde [RHEA:12821]
